L-ascorbate biosynthesis VII (plants, D-galacturonate pathway)

Organism: Rosa chinensis
Source: RchinensisCyc enzyme list, placed on PMN pathways by enzyme name (computationally predicted pathway/genome database)

Identifier: PWY-8143
Pathway class: Ascorbate Biosynthesis
Expected taxonomic range: Viridiplantae
References: PMID 18460785, 9620799, 12954627, 14976233, 14466265, 13363799, 10517845, 12524550, 20691085, 21984649

Summary (from the reference record of this pathway):
General Background L-ascorbate (ascorbic acid, vitamin C) is a reducing agent and antioxidant biosynthesized by plants, eukaryotic algae, some bacteria and many, but not all vertebrates.L-ascorbate is an essential vitamin in the diet of humans, non-human primates and certain other vertebrates that cannot biosynthesize it. These species rely on mechanisms for efficient uptake and recycling of this vitamin (see pathway ascorbate recycling (cytosolic)). A deficiency of vitamin C leads to the disorder scurvy. L-ascorbate is used in the pharmaceutical industry for the production of vitamin supplements, cosmetics and therapeutic preparations. It is also used in the food, beverage and animal feed industries. Reviewed in [PMID 16516325, 17222174]. In photosynthesizing plants and eukaryotic algae L-ascorbate has roles in metabolism, electron transport, the cell cycle and responses to pathogens and abiotic stress. When coupled with its redox system, the ascorbate/glutathione cycle, L-ascorbate can effectively regulate cellular hydrogen peroxide levels (see pathway ascorbate glutathione cycle) [PMID 18460785]. Interestingly, Cyanobacteriota do not possess any of the known enzymes for ascorbate biosynthesis, and minimize photo-oxidative stress using alternative mechanisms, such as peroxiredoxins, catalases and glutathione peroxidases, suggesting that the use of ascorbate evolved after the endosymbiotic acquisition of a cyanobacterial ancestor by a non-photosynthetic eukaryote [PMID 23109712, 25768426]. Ascorbate Biosynthesis in Plants Four different pathways for the biosynthesis of L-ascorbate have been described in plants. • The first plant pathway was suggested in 1998 by Wheeler et al [PMID 9620799]. The pathway starts from GDP-α-D-mannose and proceeds via the key intermediates L-galactopyranose and L-galactono-1,4-lactone (see L-ascorbate biosynthesis I (L-galactose pathway)). • A second pathway, known as the L-gulose pathway, also starts with GDP-α-D-mannose. However, that pathway proceeds via the key intermediates L-gulopyranose and L-gulono-1,4-lactone [PMID 12954627] (see L-ascorbate biosynthesis II (plants, L-gulose pathway)). • A third pathway was described from Fragaria x ananassa (strawberry). In that pathway L-ascorbate is formed from L-galactono-1,4-lactone, as in the first pathway. However, the pathway starts from D-galacturonate, and proceeds via L-galactonate [PMID 13363799, 12524550]. Tracer and feeding studies have also shown conversion of 6-O-methyl-β-D-galacturonate to L-ascorbate. (see L-ascorbate biosynthesis VII (plants, D-galacturonate pathway)). • A fourth pathway suggested that myo-inositol can also be channeled towards the production of L-ascorbate via EC 1.13.99.1, based on the effect of overexpressing the AT4G26260 gene. According to that proposal, D-glucuronate is reduced to L-gulonate, which is converted to L-ascorbate via L-gulono-1,4-lactone [PMID 14976233] (see L-ascorbate biosynthesis VI (plants, myo-inositol pathway)). About This Pathway Back in 1953 Isherwood et al described conversion of 6-O-methyl-β-D-galacturonate to L-ascorbate in Arabidopsis thaliana [PMID 13036892, 13126085]. Radiotracer [PMID 14466265] and biochemical evidence [PMID 13363799] suggested the enzymatic reduction of derivatives of D-galacturonate to L-galactonate by plant extracts. A 1999 study that looked at the biosynthesis of L-ascorbate in Arabidopsis thaliana by incubation with a range of potential biosynthetic precursors, analogs, and inhibitors confirmed that administration of 6-O-methyl-β-D-galacturonate to cultured cells substantially increases their L-ascorbate content [PMID 10517845]. Additional evidence for the existence of this pathway came with the demonstration that overexpression of EC 1.1.1.365, from Fragaria x ananassa (strawberry) in Arabidopsis thaliana plants results in increased levels of L-ascorbate [PMID 12524550]. This pathway utilizes sugars provided by the breakdown of cell walls to form L-ascorbate. The degradation of pectin releases 6-O-methyl-β-D-galacturonate, which is converted into D-galacturonate by methyl esterase. This is supported by the observation that the high L-ascorbate content found in tomato introgression lines IL124 compared with the parental M82 seems to be due to a higher expression of a pectinesterase and two polygalacturonases [PMID 20691085]. This pathway seems to be active mainly during fruit ripening in some species. In tomato, L-ascorbate synthesis in immature green fruit is enhanced only by the supply of L-galactose, whereas in red ripened fruits by feeding with either L-galactose and D-galacturonate [PMID 21984649].

Reactions in order:
1. D-galactopyranuronate <=> aldehydo-D-galacturonate (RXN-14753; spontaneous)
2. aldehydo-D-galacturonate + NADPH + H+ => L-galactonate + NADP+ (EC 1.1.1.365; RXN-11151)
   enzyme: D-galacturonate reductase, encoded by RcHm_v2.0_Chr4g0445431, RcHm_v2.0_Chr4g0445451, RcHm_v2.0_Chr5g0023781, RcHm_v2.0_Chr7g0183401, RcHm_v2.0_Chr7g0228181
3. L-galactonate + H+ <=> L-galactono-1,4-lactone + H2O (EC 3.1.1; RXN-11152; location: cytosol, periplasm (sensu Gram-negative Bacteria))
   no enzyme is linked to this step in the database
4. 2 oxidized c-type cytochrome + L-galactono-1,4-lactone => L-ascorbate + 2 reduced c-type cytochrome + 3 H+ (EC 1.3.2.3; GALACTONOLACTONE-DEHYDROGENASE-RXN)
   no enzyme is linked to this step in the database

Genes (5): RcHm_v2.0_Chr4g0445431, RcHm_v2.0_Chr4g0445451, RcHm_v2.0_Chr5g0023781, RcHm_v2.0_Chr7g0183401, RcHm_v2.0_Chr7g0228181
